Pathway: Nucleotide excision repair - Streptomyces spectabilis
KEGG pathway sspb03420
Organism: Streptomyces spectabilis (Prokaryotes > Bacteria > Actinomycetota > Streptomyces)
The steps and any description are KEGG's general ones. This genome's genes are matched to them by orthology.
Class: Genetic Information Processing > Replication and repair

Nucleotide excision repair (NER) is a mechanism to recognize and repair bulky DNA damage caused by compounds, environmental carcinogens, and exposure to UV-light. In humans hereditary defects in the NER pathway are linked to at least three diseases: xeroderma pigmentosum (XP), Cockayne syndrome (CS), and trichothiodystrophy (TTD). The repair of damaged DNA involves at least 30 polypeptides within two different sub-pathways of NER known as transcription-coupled repair (TCR-NER) and global genome repair (GGR-NER). TCR refers to the expedited repair of lesions located in the actively transcribed strand of genes by RNA polymerase II (RNAP II). In GGR-NER the first step of damage recognition involves XPC-hHR23B complex together with XPE complex (in prokaryotes, uvrAB complex). The following steps of GGR-NER and TCR-NER are similar.

## Genes
mfd (CP982_18335): transcription-repair coupling factor [K03723; EC 5.6.2.4]
uvrA (CP982_11455): excinuclease ABC subunit UvrA [K03701]
CP982_35735: excinuclease ABC subunit UvrA [K03701]
uvrB (CP982_11510): excinuclease ABC subunit UvrB [K03702]
pcrA (CP982_25670): DNA helicase PcrA [K03657; EC 5.6.2.4]
CP982_27505: ATP-dependent helicase [K03657; EC 5.6.2.4]
CP982_27525: ATP-dependent DNA helicase UvrD2 [K03657; EC 5.6.2.4]
polA (CP982_11755): DNA polymerase I [K02335; EC 2.7.7.7]
ligA (CP982_29295): NAD-dependent DNA ligase LigA [K01972; EC 6.5.1.2]
CP982_19740: helicase [K10843; EC 5.6.2.4]
